N-glycan degradation in Cytospora chrysosperma

Class: Glycan metabolism. Proteins placed by automatic annotation (unreviewed entries).

Other members. Genes: VSDG_02849 (A0A423WCL9)
